Organism: Clathrospora elynae. Proteins placed by automatic annotation (unreviewed entries).

Member: gluconokinase (EC 2.7.1.12). Genes: EJ02DRAFT_359442 (A0A6A5S9L8)
  D-gluconate + ATP = 6-phospho-D-gluconate + ADP + H(+) [RHEA:19433]

Pathway: D-gluconate degradation (carbohydrate acid metabolism) in Clathrospora elynae.
